# Ribosome biogenesis in eukaryotes - Legionella antarctica
KEGG pathway lant03008
Organism: Legionella antarctica (Prokaryotes > Bacteria > other Gammaproteobacteria > Legionella)
Projected from a reference pathway through KEGG orthologs, so not all of it need apply to this organism.
Only part of this genome's gene assignments is listed here.
Class: Genetic Information Processing > Translation

Genes:
  rnc (TUM19329_25790): ribonuclease 3 [K03685; EC 3.1.26.3]
  orn (TUM19329_32080): oligoribonuclease [K13288; EC 3.1.-.-]
